Organism: Kitasatospora aureofaciens. Proteins placed by automatic annotation (unreviewed entries).

Sub-pathway: 7,8-diaminononanoate from 8-amino-7-oxononanoate (SAM route)
Step 1 of 1: adenosylmethionine--8-amino-7-oxononanoate transaminase (EC 2.6.1.62). Genes: bioA (HS99_0028260, A0A1E7N7I1)
  (8S)-8-amino-7-oxononanoate + S-adenosyl-L-methionine = S-adenosyl-4-methylsulfanyl-2-oxobutanoate + (7R,8S)-7,8-diammoniononanoate [RHEA:16861]

Sub-pathway: biotin from 7,8-diaminononanoate
Step 1 of 2: dethiobiotin synthase (EC 6.3.3.3). Genes: bioD (HS99_0028255, A0A1E7N7J4)
  (7R,8S)-7,8-diammoniononanoate + CO2 + ATP = (4R,5S)-dethiobiotin + ADP + phosphate + 3 H(+) [RHEA:15805]
Step 2 of 2: biotin synthase (EC 2.8.1.6). Genes: bioB (HS99_0028265, A0A1E7N870)
  (4R,5S)-dethiobiotin + (sulfur carrier)-SH + 2 reduced [2Fe-2S]-[ferredoxin] + 2 S-adenosyl-L-methionine = (sulfur carrier)-H + biotin + 2 5'-deoxyadenosine + 2 L-methionine + 2 oxidized [2Fe-2S]-[ferredoxin] [RHEA:22060]

Pathway: biotin biosynthesis (cofactor biosynthesis) in Kitasatospora aureofaciens.
